Acetoin degradation in Gordonia neofelifaecis NRRL B-59395

Class: Ketone degradation. Proteins placed by automatic annotation (unreviewed entries).

Other members. Genes: SCNU_16074 (F1YMR9)
